MapMan bin: Protein biosynthesis > ribosome biogenesis > small ribosomal subunit (SSU) > SSU proteome > component RPS30
Species: Micromonas commoda
Database: MapMan bin assignment (PLAZA 5.0)
Identifier: 17.1.3.1.32
Parent bin: Protein biosynthesis > ribosome biogenesis > small ribosomal subunit (SSU) > SSU proteome

Genes assigned to this bin (1):
- MCO16G694
